Cysteine and methionine metabolism - Methylosinus trichosporium
KEGG pathway mtw00270
Organism: Methylosinus trichosporium (Prokaryotes > Bacteria > Alphaproteobacteria > Methylosinus)
Projected from a reference pathway through KEGG orthologs, so not all of it need apply to this organism.
Class: Metabolism > Amino acid metabolism

Cysteine biosynthesis, serine => cysteine (module M00021, complete in this genome):
Step 1: L-Serine <=> O-Acetyl-L-serine. L-Serine + Acetyl-CoA <=> O-Acetyl-L-serine + CoA (R00586, EC 2.3.1.30). Catalysed by serine O-acetyltransferase: CQW49_11445, cysE (CQW49_08660), cysE (CQW49_00250), cysE (CQW49_12405).
Step 2: O-Acetyl-L-serine + Hydrogen sulfide => L-Cysteine. O-Acetyl-L-serine + Hydrogen sulfide <=> L-Cysteine + Acetate (R00897, EC 2.5.1.47). Catalysed by cysteine synthase: CQW49_00920, cysK (CQW49_10340).

Methionine biosynthesis, aspartate => homoserine => methionine (module M00017, partly present):
Step 1: L-Aspartate => 4-Phospho-L-aspartate. ATP + L-Aspartate <=> ADP + 4-Phospho-L-aspartate (R00480, EC 2.7.2.4). Catalysed by aspartate kinase: CQW49_02240.
Step 2: 4-Phospho-L-aspartate => L-Aspartate 4-semialdehyde. L-Aspartate 4-semialdehyde + Orthophosphate + NADP+ <=> 4-Phospho-L-aspartate + NADPH + H+ (R02291, EC 1.2.1.11). Catalysed by aspartate-semialdehyde dehydrogenase: CQW49_17770.
Step 3: L-Aspartate 4-semialdehyde <=> L-Homoserine. L-Homoserine + NAD+ <=> L-Aspartate 4-semialdehyde + NADH + H+ (R01773, EC 1.1.1.3). Catalysed by homoserine dehydrogenase: CQW49_20755. Alternatively: L-Homoserine + NADP+ <=> L-Aspartate 4-semialdehyde + NADPH + H+ (R01775, EC 1.1.1.3). Catalysed by homoserine dehydrogenase: CQW49_20755.
Step 4: L-Homoserine <=> O-Succinyl-L-homoserine. Succinyl-CoA + L-Homoserine <=> CoA + O-Succinyl-L-homoserine (R01777, EC 2.3.1.46). Catalysed by homoserine O-acetyltransferase/O-succinyltransferase: CQW49_17015, CQW49_22065.
Step 5: O-Succinyl-L-homoserine => L-Cystathionine. Reaction R03260. No gene is listed for this step.
Step 6: From the product of step 3: L-Homoserine => O-Phospho-L-homoserine. Reaction R01771. No gene is listed for this step.
Step 7: O-Phospho-L-homoserine => L-Cystathionine. Reaction R13363. No gene is listed for this step.
Step 8: L-Cystathionine => L-Homocysteine. L-Cystathionine + H2O <=> L-Homocysteine + Ammonia + Pyruvate (R01286, EC 4.4.1.13). Catalysed by cysteine-S-conjugate beta-lyase: metC (CQW49_00185).
Step 9: L-Homocysteine => L-Methionine. 5-Methyltetrahydrofolate + L-Homocysteine <=> Tetrahydrofolate + L-Methionine (R00946, EC 2.1.1.13). Catalysed by 5-methyltetrahydrofolate--homocysteine methyltransferase: CQW49_19055.

Methionine degradation (module M00035, partly present):
Step 1: L-Methionine => S-Adenosyl-L-methionine. Orthophosphate + Diphosphate + S-Adenosyl-L-methionine <=> ATP + L-Methionine + H2O (R00177, EC 2.5.1.6). Catalysed by S-adenosylmethionine synthetase: CQW49_04845.
Step 2: S-Adenosyl-L-methionine => S-Adenosyl-L-homocysteine. S-Adenosyl-L-methionine + DNA cytosine <=> S-Adenosyl-L-homocysteine + 5-Methylcytosine in DNA (R04858, EC 2.1.1.37). Catalysed by DNA (cytosine-5)-methyltransferase 1: CQW49_07590, CQW49_07785, CQW49_12520.
Step 3: S-Adenosyl-L-homocysteine => L-Homocysteine. S-Adenosyl-L-homocysteine + H2O <=> Adenosine + L-Homocysteine (R00192, EC 3.13.2.1). Catalysed by adenosylhomocysteinase: CQW49_14290.
Step 4: L-Serine + L-Homocysteine => L-Cystathionine. Reaction R01290. No gene is listed for this step.

Further reactions:
- 5'-Methylthioadenosine => S-Methyl-5-thio-D-ribose 1-phosphate. 5'-Methylthioadenosine + Orthophosphate <=> Adenine + S-Methyl-5-thio-D-ribose 1-phosphate (R01402, EC 2.4.2.28). Catalysed by 5'-methylthioadenosine phosphorylase: CQW49_00280; purine-nucleoside/S-methyl-5'-thioadenosine phosphorylase / adenosine deaminase: CQW49_12170.
- S-Methyl-5-thio-D-ribose 1-phosphate <=> S-Methyl-5-thio-D-ribulose 1-phosphate (R04420, EC 5.3.1.23). Catalysed by methylthioribose-1-phosphate isomerase: mtnA (CQW49_05580).
- 2,3-Diketo-5-methylthiopentyl-1-phosphate => 1,2-Dihydroxy-5-(methylthio)pent-1-en-3-one. 2,3-Diketo-5-methylthiopentyl-1-phosphate + H2O <=> 1,2-Dihydroxy-5-(methylthio)pent-1-en-3-one + Orthophosphate (R07395, EC 3.1.3.77). Catalysed by enolase-phosphatase E1: mtnC (CQW49_20655).
- L-Methionine => Methanethiol. L-Methionine + H2O <=> Methanethiol + Ammonia + 2-Oxobutanoate (R00654, EC 4.4.1.11). Catalysed by methionine-gamma-lyase: CQW49_21030.
- Methanethiol => L-Methionine. O-Acetyl-L-homoserine + Methanethiol <=> L-Methionine + Acetate (R00651, EC 2.5.1.49). Catalysed by O-acetylhomoserine (thiol)-lyase: CQW49_03805.
- L-Homocysteine => L-Methionine. S-Methyl-L-methionine + L-Homocysteine <=> 2 L-Methionine (R11063, EC 2.1.1.10). Catalysed by homocysteine S-methyltransferase: CQW49_12360.
- L-Homoserine => O-Acetyl-L-homoserine. Acetyl-CoA + L-Homoserine <=> CoA + O-Acetyl-L-homoserine (R01776, EC 2.3.1.31). Catalysed by homoserine O-acetyltransferase/O-succinyltransferase: CQW49_17015, CQW49_22065.
- O-Acetyl-L-homoserine => L-Homocysteine. O-Acetyl-L-homoserine + Hydrogen sulfide <=> L-Homocysteine + Acetate (R01287, EC 2.5.1.49). Catalysed by O-acetylhomoserine (thiol)-lyase: CQW49_03805.
- O-Acetyl-L-homoserine => L-Homocysteine. O-Acetyl-L-homoserine + Thiosulfate + Thioredoxin + H+ <=> L-Homocysteine + Sulfite + Thioredoxin disulfide + Acetate (R02026). Catalysed by O-acetylhomoserine (thiol)-lyase: CQW49_03805.
- 2-Oxobutanoate <=> (S)-2-Aminobutanoate. (S)-2-Aminobutanoate + 2-Oxoglutarate <=> 2-Oxobutanoate + L-Glutamate (R10991, EC 2.6.1.42). Catalysed by branched-chain amino acid aminotransferase: CQW49_02780.
- (S)-2-Aminobutanoate => gamma-L-Glutamyl-L-2-aminobutyrate. ATP + L-Glutamate + (S)-2-Aminobutanoate <=> ADP + Orthophosphate + gamma-L-Glutamyl-L-2-aminobutyrate (R10993, EC 6.3.2.2). Catalysed by glutamate---cysteine ligase: CQW49_17545.
- gamma-L-Glutamyl-L-2-aminobutyrate => Ophthalmate. ATP + gamma-L-Glutamyl-L-2-aminobutyrate + Glycine <=> ADP + Orthophosphate + Ophthalmate (R10994, EC 6.3.2.3). Catalysed by glutathione synthase: CQW49_19395.
- O-Succinyl-L-homoserine => L-Homocysteine. O-Succinyl-L-homoserine + Hydrogen sulfide <=> L-Homocysteine + Succinate (R01288, EC 2.5.1.-). Catalysed by O-succinylhomoserine sulfhydrylase: CQW49_02960.
- L-Cysteine <=> Pyruvate. L-Cysteine + H2O <=> Hydrogen sulfide + Pyruvate + Ammonia (R00782, EC 4.4.1.13). Catalysed by cysteine-S-conjugate beta-lyase: metC.
- 3-Sulfino-L-alanine => 3-Sulfinylpyruvate. 3-Sulfino-L-alanine + 2-Oxoglutarate <=> 3-Sulfinylpyruvate + L-Glutamate (R02619, EC 2.6.1.1). Catalysed by aspartate aminotransferase: CQW49_01260.
- Mercaptopyruvate => Pyruvate. Mercaptopyruvate + Thioredoxin <=> Hydrogen sulfide + Pyruvate + Thioredoxin disulfide (R03105, EC 2.8.1.2). Catalysed by thiosulfate/3-mercaptopyruvate sulfurtransferase: CQW49_20680.
- L-Cysteine <=> Mercaptopyruvate. L-Cysteine + 2-Oxoglutarate <=> Mercaptopyruvate + Glutamate (R00896, EC 2.6.1.1). Catalysed by aspartate aminotransferase: CQW49_01260.
- L-Cysteate <=> 3-Sulfopyruvate. L-Cysteate + 2-Oxoglutarate <=> 3-Sulfopyruvate + L-Glutamate (R02433, EC 2.6.1.1). Catalysed by aspartate aminotransferase: CQW49_01260.
- L-Cystine => Thiocysteine. L-Cystine + H2O <=> Pyruvate + Ammonia + Thiocysteine (R02408, EC 4.4.1.13). Catalysed by cysteine-S-conjugate beta-lyase: metC.
- O-Phospho-L-serine <=> 3-Phosphonooxypyruvate. O-Phospho-L-serine + 2-Oxoglutarate <=> 3-Phosphonooxypyruvate + L-Glutamate (R04173, EC 2.6.1.52). Catalysed by phosphoserine aminotransferase: CQW49_10840.
- 3-Phosphonooxypyruvate <=> 3-Phospho-D-glycerate. 3-Phospho-D-glycerate + NAD+ <=> 3-Phosphonooxypyruvate + NADH + H+ (R01513, EC 1.1.1.95). Catalysed by D-3-phosphoglycerate dehydrogenase / 2-oxoglutarate reductase: CQW49_10845.
- O-Phospho-L-serine => L-Cysteine. O-Phospho-L-serine + Hydrogen sulfide <=> L-Cysteine + Orthophosphate (R07274, EC 2.5.1.47). Catalysed by cysteine synthase: CQW49_00920, cysK.
- (2R)-3-Sulfolactate <=> 3-Sulfopyruvate. (2R)-3-Sulfolactate + NAD+ <=> 3-Sulfopyruvate + NADH + H+ (R07136, EC 1.1.1.37). Catalysed by malate dehydrogenase: mdh (CQW49_18955).

Modules complete in this genome:
- Cysteine biosynthesis, serine => cysteine (M00021)
